Glutathione metabolism - Thermanaerosceptrum fracticalcis
KEGG pathway tfr00480
Organism: Thermanaerosceptrum fracticalcis (Prokaryotes > Bacteria > Clostridia > Thermanaerosceptrum)
Genes are placed on KEGG's reference pathway by orthology. The organism may not use every step.
Class: Metabolism > Metabolism of other amino acids

## Reactions
  5-Oxoproline => L-Glutamate. ATP + 5-Oxoproline + 2 H2O <=> ADP + Orthophosphate + L-Glutamate (R00251, EC 3.5.2.9). Catalysed by 5-oxoprolinase (ATP-hydrolysing) subunit A: pxpA (BR63_11090).
  NADP+ => NADPH. 6-Phospho-D-gluconate + NADP+ <=> D-Ribulose 5-phosphate + CO2 + NADPH + H+ (R01528, EC 1.1.1.44). Catalysed by 6-phosphogluconate dehydrogenase: gndA (BR63_18025).
  Putrescine => Spermidine. S-Adenosylmethioninamine + Putrescine <=> 5'-Methylthioadenosine + Spermidine (R01920, EC 2.5.1.16). Catalysed by spermidine synthase: speE (BR63_06950).
  Cadaverine => Aminopropylcadaverine. S-Adenosylmethioninamine + Cadaverine <=> 5'-Methylthioadenosine + Aminopropylcadaverine (R08359, EC 2.5.1.16). Catalysed by spermidine synthase: speE.
